Poly-(R)-3-hydroxybutanoate biosynthesis in Pseudoxanthomonas suwonensis 11-1

Class: Biopolymer metabolism. Proteins placed by automatic annotation (unreviewed entries).

Other members. Genes: Psesu_1255 (E6WSF4), Psesu_1256 (E6WSF5)
